Histidine metabolism in Aspergillus oryzae
Subsystem of pAo_NRRL_3488 (panAsp-GEM), a genome-scale metabolic model of Aspergillus oryzae. It holds 16 reactions and 16 genes.

reaction | equation | compartment | EC | gene rule | PMID
Ureidoglycolate hydrolase | (-)-ureidoglycolate + H2O <-> CO2 + glyoxylate + 2 NH3 | cytoplasm | 3.5.3.19 | cluster_5303 | -
ATP phosphoribosyltransferase | ATP + 5-phospho-alpha-D-ribose 1-diphosphate -> diphosphate + 1-(5-phospho-D-ribosyl)-ATP | cytoplasm | 2.4.2.17 | cluster_234 | -
Histidinol dehydrogenase | 1-(5-phospho-D-ribosyl)-ATP + H2O -> diphosphate + phosphoribosyl-AMP | cytoplasm | 3.6.1.31 | cluster_1676 | -
Histidinol dehydrogenase | phosphoribosyl-AMP + H2O -> 1-(5-phospho-D-ribosyl)-5-[(5-phospho-D-ribosylamino)methylideneamino]imidazole-4-carboxamide | cytoplasm | 3.5.4.19 | cluster_1676 | -
5-proFAR isomerase | 1-(5-phospho-D-ribosyl)-5-[(5-phospho-D-ribosylamino)methylideneamino]imidazole-4-carboxamide -> 5-[(5-phospho-1-deoxy-D-ribulos-1-ylamino)methylideneamino]-1-(5-phospho-D-ribosyl)imidazole-4-carboxamide | cytoplasm | 5.3.1.16 | cluster_11893 | -
Glutamine amidotransferase cyclase | L-glutamine + 5-[(5-phospho-1-deoxy-D-ribulos-1-ylamino)methylideneamino]-1-(5-phospho-D-ribosyl)imidazole-4-carboxamide -> 5-amino-1-(5-phospho-D-ribosyl)imidazole-4-carboxamide + D-erythro-1-(imidazol-4-yl)glycerol 3-phosphate + L-glutamate | cytoplasm | 2.4.2.- | cluster_5791 | -
Histidinol-phosphate aminotransferase | L-glutamate + 3-(imidazol-4-yl)-2-oxopropyl phosphate -> 2-oxoglutarate + L-histidinol phosphate | cytoplasm | 2.6.1.9 | cluster_1907 | -
Histidinol-phosphatase | L-histidinol phosphate + H2O -> L-histidinol + phosphate | cytoplasm | 3.1.3.15 | cluster_914 or cluster_942 | -
Histidinol dehydrogenase | L-histidinol + 2 NAD(+) + H2O -> L-histidine + 2 NADH | cytoplasm | 1.1.1.23 | cluster_1676 | -
HNRNP arginine N-methyltransferase | L-histidine + S-adenosyl-L-methionine -> N(pi)-methyl-L-histidine + S-adenosyl-L-homocysteine | cytoplasm | 2.1.1.- | cluster_2002 and cluster_2724 and cluster_6546 and cluster_3319 | -
Histidine ammonia-lyase | L-histidine -> NH3 + urocanate | cytoplasm | 4.3.1.3 | - | -
Urocanate hydratase | H2O + urocanate -> (S)-3-(5-oxo-4,5-dihydro-3H-imidazol-4-yl)propanoate | cytoplasm | 4.2.1.49 | - | -
Imidazolonepropionase | H2O + (S)-3-(5-oxo-4,5-dihydro-3H-imidazol-4-yl)propanoate -> N-formimidoyl-L-glutamate | cytoplasm | 3.5.2.7 | cluster_9296 or cluster_9302 | -
Formimidoylglutamase | N-formimidoyl-L-glutamate + H2O -> formamide + L-glutamate | cytoplasm | 3.5.3.8 | - | -
Histidyl-tRNA synthetase | ATP + L-histidine + transfer RNA -> AMP + L-histidyl-tRNA(His) + diphosphate | cytoplasm | 6.1.1.21 | cluster_286 | -
Imidazoleglycerol-phosphate dehydratase | D-erythro-1-(imidazol-4-yl)glycerol 3-phosphate -> 3-(imidazol-4-yl)-2-oxopropyl phosphate + H2O | cytoplasm | 4.2.1.19 | cluster_15131 | -